Organism: Candidatus Aquirickettsiella gammari. Proteins placed by automatic annotation (unreviewed entries).

Sub-pathway: L-seryl-tRNA(Sec) from L-serine and tRNA(Sec)
Step 1 of 1: serine--tRNA ligase (EC 6.1.1.11). Genes: serS (CFE62_005170, A0A370CGZ8)
  tRNA(Ser) + L-serine + ATP = L-seryl-tRNA(Ser) + AMP + diphosphate + H(+) [RHEA:12292]
  tRNA(Sec) + L-serine + ATP = L-seryl-tRNA(Sec) + AMP + diphosphate + H(+) [RHEA:42580]

Pathway: selenocysteinyl-tRNA(Sec) biosynthesis (aminoacyl-trna biosynthesis) in Candidatus Aquirickettsiella gammari.
